Organism: Bacteroides stercoris ATCC 43183
Category: Metabolite Pathway / Metabolic
Propagated by homology from SMP0000847

Description
Glycolic acid is introduced into the cytoplasm through either a glycolate / lactate:H+ symporter or a acetate / glycolate transporter. Once inside, glycolic acid reacts with an oxidized electron-transfer flavoprotein through a glycolate oxidase resulting in a reduced acceptor and glyoxylic acid. Glyoxylic acid can also be obtained from the introduction of glyoxylic acid. It can also be obtained from the metabolism of (S)-allantoin. S-allantoin is introduced into the cytoplasm through a purine and pyrimidine transporter(allantoin specific). Once inside, the compound reacts with water through a allantoinase resulting in hydrogen ion and allantoic acid. Allantoic acid then reacts with water and hydrogen ion through a allantoate amidohydrolase resulting in a carbon dioxide, ammonium and S-ureidoglycine. The latter compound reacts with water through a S-ureidoglycine aminohydrolase resulting in ammonium and S-ureidoglycolic acid which in turn reacts with a Ureidoglycolate lyase resulting in urea and glyoxylic acid. Glyoxylic acid can either be metabolized into L-malic acid by a reaction with acetyl-CoA and Water through a malate synthase G which also releases hydrogen ion and Coenzyme A. L-malic acid is then incorporated into the TCA cycle. Glyoxylic acid can also be metabolized by glyoxylate carboligase, releasing a carbon dioxide and tartronate semialdehyde. The latter compound is then reduced by an NADH driven tartronate semialdehyde reductase 2 resulting in glyceric acid. Glyceric acid is phosphorylated by a glycerate kinase 2 resulting in a 3-phosphoglyceric acid. This compound is then integrated into various other pathways: cysteine biosynthesis, serine biosynthesis and glycolysis and pyruvate dehydrogenase.

Reactions among these elements
1. 3-Phosphoglyceric acid + Adenosine triphosphate <=> Glyceric acid + Adenosine diphosphate; catalyst: Glycerate kinase
2. 3-Phosphoglyceric acid + Adenosine diphosphate <=> Adenosine triphosphate + Glyceric acid; catalyst: Glycerate kinase, glycerate kinase, Glycerate Kinase

Proteins
Transporter; NADH-quinone oxidoreductase subunit H; 6-phosphogluconate dehydrogenase, decarboxylating; Glycerate kinase; Alpha amylase, catalytic domain protein; Phenylalanine--tRNA ligase beta subunit; D-lactate dehydrogenase; Dihydroorotate dehydrogenase; Pyruvate dehydrogenase

Genes in the diagram
BACSTE_01876, nuoH, BACSTE_02586, BACSTE_02616, gnd, BACSTE_01140, BACSTE_01793, BACSTE_02658, BACSTE_02799, pheT, BACSTE_02608, BACSTE_01657, glpC, ilvB, pyrK

Compounds and other labels in the diagram
(S)-(+)-allantoin; (S)-Ureidoglycolic acid; 3-Phosphoglyceric acid; Acetyl-CoA; Adenosine diphosphate; Adenosine triphosphate; Allantoic acid; Allantoin; Ammonium; an oxidized electron-transfer flavoprotein ; Carbon dioxide; Citrate; Coenzyme A; Electron; Glyceric acid; Glycolic acid; Glyoxylic acid; Hydrogen Ion; L-Malic acid; Malate ; NAD; NADH; Phosphate; Protein; Reduced acceptor; S-ureidoglycine; Tartronate semialdehyde; Water

Pathway: Glycolate and Glyoxylate Degradation (SMP0401815)